Cobalamin transport and metabolism - Aliiglaciecola sp. LCG003
KEGG pathway alii04980
Organism: Aliiglaciecola sp. LCG003 (Prokaryotes > Bacteria > other Gammaproteobacteria > Aliiglaciecola)
Genes are placed on KEGG's reference pathway by orthology. The organism may not use every step.
Class: Organismal Systems > Digestive system

[Interactions and regulation (reference wiring, genes placed by orthology)]
QR722_11260 [MMAB] activates Cob(II)alamin by binding.

[Genes]
QR722_11260: cob(I)yrinic acid a,c-diamide adenosyltransferase [K00798; EC 2.5.1.17]
metH (QR722_13695): methionine synthase [K00548; EC 2.1.1.13]
